One subsystem of EMBL GEMs Desulfocurvus vexinensis DSM 17965, a genome-scale metabolic model of Desulfocurvus vexinensis DSM 17965: 83 reactions and 53 genes.
The model file names no subsystems; reactions are grouped by the subsystem or pathway that their identifiers have in BiGG, VMH, KEGG or MetaCyc, so a group may be only a fragment of its pathway.

reaction | equation | compartment | EC | gene rule | PMID
H+/Isovalerate symport (periplasm) | H+ [periplasm] + 3-Methylbutanoic acid [periplasm] => H+ [cytosol] + 3-Methylbutanoic acid [cytosol] | several | - | WP_028588127.1 | -
Na+/Isovalerate symport (periplasm) | Sodium [periplasm] + 3-Methylbutanoic acid [periplasm] => Sodium [cytosol] + 3-Methylbutanoic acid [cytosol] | several | - | WP_028588127.1 | -
4 hydroxyphenylacetate transport in via proton symport periplasm | H+ [periplasm] + 4-Hydroxyphenylacetate [periplasm] => H+ [cytosol] + 4-Hydroxyphenylacetate [cytosol] | several | - | WP_084458341.1 | -
Acetate reversible transport via proton symport (periplasm) | Acetate [periplasm] + H+ [periplasm] <=> Acetate [cytosol] + H+ [cytosol] | several | - | WP_028588127.1 | -
Na+/Acetate symport (periplasm) | Acetate [periplasm] + Sodium [periplasm] <=> Acetate [cytosol] + Sodium [cytosol] | several | - | WP_028588127.1 | -
D-alanyl-D-alanine (DalaDala) transport via ABC system (periplasm) | ATP [cytosol] + H2O [cytosol] + D-Alanyl-D-alanine [periplasm] => ADP [cytosol] + D-Alanyl-D-alanine [cytosol] + H+ [cytosol] + Phosphate [cytosol] | several | - | (WP_028586145.1 and WP_028586741.1 and WP_028588626.1 and WP_035250550.1 and WP_084458412.1) or (WP_028586145.1 and WP_028586741.1 and WP_028588626.1 and WP_084458245.1 and WP_084458412.1) or (WP_028586741.1 and WP_028588626.1 and WP_035250547.1 and WP_035250550.1 and WP_084458412.1) | -
Arsenite transporter via sodium antiport (periplasm) | Arsenite [cytosol] + Sodium [periplasm] => Sodium [cytosol] + Arsenite [periplasm] | several | - | WP_028587493.1 | -
Butanol transport via proton symport (periplasm) | H+ [periplasm] + Butanol [periplasm] <=> H+ [cytosol] + Butanol [cytosol] | several | - | - | -
Butyrate transport via proton symport, reversible (periplasm) | Butyrate (n-C4:0) [periplasm] + H+ [periplasm] <=> Butyrate (n-C4:0) [cytosol] + H+ [cytosol] | several | - | WP_028588127.1 | -
Butyrate transport via sodium symport (periplasm) | Butyrate (n-C4:0) [periplasm] + Sodium [periplasm] => Butyrate (n-C4:0) [cytosol] + Sodium [cytosol] | several | - | WP_028588127.1 | -
CO2 transporter via diffusion (periplasm) | CO2 [periplasm] <=> CO2 [cytosol] | several | - | none (spontaneous) | -
D-alanine transport in via proton symport (periplasm) | D-Alanine [periplasm] + H+ [periplasm] => D-Alanine [cytosol] + H+ [cytosol] | several | - | - | -
Ethanol reversible transport via diffusion (periplasm) | Ethanol [periplasm] <=> Ethanol [cytosol] | several | - | none (spontaneous) | -
Sn-glycerol-3-phosphoethanolamine transport via ABC system (periplasm) | ATP [cytosol] + H2O [cytosol] + Sn-Glycero-3-phosphoethanolamine [periplasm] => ADP [cytosol] + Sn-Glycero-3-phosphoethanolamine [cytosol] + H+ [cytosol] + Phosphate [cytosol] | several | - | - | -
Sn-glycerol-3-phosphoglycerol transport via ABC system (periplasm) | ATP [cytosol] + H2O [cytosol] + Glycerophosphoglycerol [periplasm] => ADP [cytosol] + Glycerophosphoglycerol [cytosol] + H+ [cytosol] + Phosphate [cytosol] | several | - | - | -
L-glutamine transport via ABC system (periplasm) | ATP [cytosol] + H2O [cytosol] + L-Glutamine [periplasm] => ADP [cytosol] + L-Glutamine [cytosol] + H+ [cytosol] + Phosphate [cytosol] | several | 3.6.3.21 | (WP_028587069.1 and WP_028587407.1) or (WP_028587068.1 and WP_028587069.1 and WP_035251149.1) | -
Glycerol-3-phosphate : phosphate antiporter (periplasm) | Phosphate [cytosol] + Glycerol 3-phosphate [periplasm] => Glycerol 3-phosphate [cytosol] + Phosphate [periplasm] | several | - | - | -
Glycolate transport via proton symport, reversible (periplasm) | Glycolate [periplasm] + H+ [periplasm] <=> Glycolate [cytosol] + H+ [cytosol] | several | - | WP_028587609.1 | -
Glycerol transport via channel (periplasm) | Glycerol [cytosol] <=> Glycerol [periplasm] | several | - | none (spontaneous) | -
Guanine transport via diffusion (periplasm) | Guanine [periplasm] <=> Guanine [cytosol] | several | - | WP_028588347.1 | -
H2O transport via diffusion (periplasm) | H2O [periplasm] <=> H2O [cytosol] | several | - | none (spontaneous) | -
Hydrogen transport diffusion (periplasm) | H2 [periplasm] <=> H2 [cytosol] | several | - | none (spontaneous) | -
Hexanoate transport via proton symport, reversible (periplasm) | H+ [periplasm] + Hexanoate (n-C6:0) [periplasm] <=> H+ [cytosol] + Hexanoate (n-C6:0) [cytosol] | several | - | - | -
L-histidine transport via ABC system (periplasm) | ATP [cytosol] + H2O [cytosol] + L-Histidine [periplasm] => ADP [cytosol] + H+ [cytosol] + L-Histidine [cytosol] + Phosphate [cytosol] | several | 3.6.3.21 | WP_028587069.1 and WP_028587407.1 | -
L-histidine reversible transport via proton symport (periplasm) | H+ [periplasm] + L-Histidine [periplasm] <=> H+ [cytosol] + L-Histidine [cytosol] | several | - | - | -
L-isoleucine transport via ABC system (periplasm) | ATP [cytosol] + H2O [cytosol] + L-Isoleucine [periplasm] => ADP [cytosol] + H+ [cytosol] + L-Isoleucine [cytosol] + Phosphate [cytosol] | several | - | (WP_028586268.1 and WP_028586269.1 and WP_028586270.1 and WP_028586271.1 and WP_035250385.1) or (WP_028586268.1 and WP_028586269.1 and WP_028586489.1 and WP_035250385.1 and WP_035250497.1) or (WP_028586271.1 and WP_028588374.1 and WP_028588376.1 and WP_028588377.1 and WP_028588378.1) | -
KDO(2)-lipid IV A transport via ABC system (periplasm) | ATP [cytosol] + H2O [cytosol] + KDO(2)-lipid IV(A) [cytosol] => ADP [cytosol] + H+ [cytosol] + Phosphate [cytosol] + KDO(2)-lipid IV(A) [periplasm] | several | - | WP_051444907.1 or WP_084458212.1 | -
L-leucine transport via ABC system (periplasm) | ATP [cytosol] + H2O [cytosol] + L-Leucine [periplasm] => ADP [cytosol] + H+ [cytosol] + L-Leucine [cytosol] + Phosphate [cytosol] | several | - | (WP_028586268.1 and WP_028586269.1 and WP_028586489.1 and WP_035250385.1) or (WP_028586268.1 and WP_028586269.1 and WP_028586270.1 and WP_028586271.1 and WP_035250385.1) or (WP_028586268.1 and WP_028586269.1 and WP_028586489.1 and WP_035250385.1 and WP_035250497.1) or (WP_028586271.1 and WP_028588374.1 and WP_028588376.1 and WP_028588377.1 and WP_028588378.1) | -
Methanol reversible transport via diffusion (periplasm) | Methanol [periplasm] <=> Methanol [cytosol] | several | - | none (spontaneous) | -
Methanesulfonate transport via ABC system (periplasm) | ATP [cytosol] + H2O [cytosol] + Methanesulfonate [periplasm] => ADP [cytosol] + H+ [cytosol] + Methanesulfonate [cytosol] + Phosphate [cytosol] | several | - | WP_028586483.1 and WP_028586699.1 and WP_035250914.1 | -
Ammonium transport out via K+ antiport (periplasm) | Potassium [cytosol] + Ammonium [periplasm] => Ammonium [cytosol] + Potassium [periplasm] | several | - | WP_028587401.1 | -
Phosphatidate transport via ABC system (n-C12:0, periplasm) | ATP [cytosol] + H2O [cytosol] + 1,2-didodecanoyl-sn-glycerol 3-phosphate [cytosol] => ADP [cytosol] + H+ [cytosol] + Phosphate [cytosol] + 1,2-didodecanoyl-sn-glycerol 3-phosphate [periplasm] | several | - | WP_051444907.1 or WP_084458212.1 | -
Phosphatidate transport via ABC system (n-C14:0, periplasm) | ATP [cytosol] + H2O [cytosol] + 1,2-ditetradecanoyl-sn-glycerol 3-phosphate [cytosol] => ADP [cytosol] + H+ [cytosol] + Phosphate [cytosol] + 1,2-ditetradecanoyl-sn-glycerol 3-phosphate [periplasm] | several | - | WP_051444907.1 or WP_084458212.1 | -
Phosphatidate transport via ABC system (n-C14:1, periplasm) | ATP [cytosol] + H2O [cytosol] + 1,2-ditetradec-7-enoyl-sn-glycerol 3-phosphate [cytosol] => ADP [cytosol] + H+ [cytosol] + Phosphate [cytosol] + 1,2-ditetradec-7-enoyl-sn-glycerol 3-phosphate [periplasm] | several | - | WP_051444907.1 or WP_084458212.1 | -
Phosphatidate transport via ABC system (n-C16:0, periplasm) | ATP [cytosol] + H2O [cytosol] + 1,2-dihexadecanoyl-sn-glycerol 3-phosphate [cytosol] => ADP [cytosol] + H+ [cytosol] + Phosphate [cytosol] + 1,2-dihexadecanoyl-sn-glycerol 3-phosphate [periplasm] | several | - | WP_051444907.1 or WP_084458212.1 | -
Phosphatidate transport via ABC system (n-C16:1, periplasm) | ATP [cytosol] + H2O [cytosol] + 1,2-dihexadec-9-enoyl-sn-glycerol 3-phosphate [cytosol] => ADP [cytosol] + H+ [cytosol] + Phosphate [cytosol] + 1,2-dihexadec-9-enoyl-sn-glycerol 3-phosphate [periplasm] | several | - | WP_051444907.1 or WP_084458212.1 | -
Phosphatidate transport via ABC system (n-C18:0, periplasm) | ATP [cytosol] + H2O [cytosol] + 1,2-dioctadecanoyl-sn-glycerol 3-phosphate [cytosol] => ADP [cytosol] + H+ [cytosol] + Phosphate [cytosol] + 1,2-dioctadecanoyl-sn-glycerol 3-phosphate [periplasm] | several | - | WP_051444907.1 or WP_084458212.1 | -
Phosphatidate transport via ABC system (n-C18:1, periplasm) | ATP [cytosol] + H2O [cytosol] + 1,2-dioctadec-11-enoyl-sn-glycerol 3-phosphate [cytosol] => ADP [cytosol] + H+ [cytosol] + Phosphate [cytosol] + 1,2-dioctadec-11-enoyl-sn-glycerol 3-phosphate [periplasm] | several | - | WP_051444907.1 or WP_084458212.1 | -
Phosphatidylethanolamine transport via ABC system (n-C12:0, periplasm) | ATP [cytosol] + H2O [cytosol] + Phosphatidylethanolamine (didodecanoyl, n-C12:0) [cytosol] => ADP [cytosol] + H+ [cytosol] + Phosphate [cytosol] + Phosphatidylethanolamine (didodecanoyl, n-C12:0) [periplasm] | several | - | WP_051444907.1 or WP_084458212.1 | -
Phosphatidylethanolamine transport via ABC system (n-C14:0, periplasm) | ATP [cytosol] + H2O [cytosol] + Phosphatidylethanolamine (ditetradecanoyl, n-C14:0) [cytosol] => ADP [cytosol] + H+ [cytosol] + Phosphate [cytosol] + Phosphatidylethanolamine (ditetradecanoyl, n-C14:0) [periplasm] | several | - | WP_051444907.1 or WP_084458212.1 | -
Phosphatidylethanolamine transport via ABC system (n-C14:1, periplasm) | ATP [cytosol] + H2O [cytosol] + Phosphatidylethanolamine (ditetradec-7-enoyl, n-C14:1) [cytosol] => ADP [cytosol] + H+ [cytosol] + Phosphate [cytosol] + Phosphatidylethanolamine (ditetradec-7-enoyl, n-C14:1) [periplasm] | several | - | WP_051444907.1 or WP_084458212.1 | -
Phosphatidylethanolamine transport via ABC system (n-C16:0, periplasm) | ATP [cytosol] + H2O [cytosol] + Phosphatidylethanolamine (dihexadecanoyl, n-C16:0) [cytosol] => ADP [cytosol] + H+ [cytosol] + Phosphate [cytosol] + Phosphatidylethanolamine (dihexadecanoyl, n-C16:0) [periplasm] | several | - | WP_051444907.1 or WP_084458212.1 | -
Phosphatidylethanolamine transport via ABC system (n-C16:1, periplasm) | ATP [cytosol] + H2O [cytosol] + Phosphatidylethanolamine (dihexadec-9enoyl, n-C16:1) [cytosol] => ADP [cytosol] + H+ [cytosol] + Phosphate [cytosol] + Phosphatidylethanolamine (dihexadec-9enoyl, n-C16:1) [periplasm] | several | - | WP_051444907.1 or WP_084458212.1 | -
Phosphatidylethanolamine transport via ABC system (n-C18:0, periplasm) | ATP [cytosol] + H2O [cytosol] + Phosphatidylethanolamine (dioctadecanoyl, n-C18:0) [cytosol] => ADP [cytosol] + H+ [cytosol] + Phosphate [cytosol] + Phosphatidylethanolamine (dioctadecanoyl, n-C18:0) [periplasm] | several | - | WP_051444907.1 or WP_084458212.1 | -
Phosphatidylethanolamine transport via ABC system (n-C18:1, periplasm) | ATP [cytosol] + H2O [cytosol] + Phosphatidylethanolamine (dioctadec-11-enoyl, n-C18:1) [cytosol] => ADP [cytosol] + H+ [cytosol] + Phosphate [cytosol] + Phosphatidylethanolamine (dioctadec-11-enoyl, n-C18:1) [periplasm] | several | - | WP_051444907.1 or WP_084458212.1 | -
Phosphatidylglycerol transport via ABC system (n-C12:0, periplasm) | ATP [cytosol] + H2O [cytosol] + Phosphatidylglycerol (didodecanoyl, n-C12:0) [cytosol] => ADP [cytosol] + H+ [cytosol] + Phosphate [cytosol] + Phosphatidylglycerol (didodecanoyl, n-C12:0) [periplasm] | several | - | WP_051444907.1 or WP_084458212.1 | -
Phosphatidylglycerol transport via ABC system (n-C14:0, periplasm) | ATP [cytosol] + H2O [cytosol] + Phosphatidylglycerol (ditetradecanoyl, n-C14:0) [cytosol] => ADP [cytosol] + H+ [cytosol] + Phosphate [cytosol] + Phosphatidylglycerol (ditetradecanoyl, n-C14:0) [periplasm] | several | - | WP_051444907.1 or WP_084458212.1 | -
Phosphatidylglycerol transport via ABC system (n-C14:1, periplasm) | ATP [cytosol] + H2O [cytosol] + Phosphatidylglycerol (ditetradec-7-enoyl, n-C14:1) [cytosol] => ADP [cytosol] + H+ [cytosol] + Phosphate [cytosol] + Phosphatidylglycerol (ditetradec-7-enoyl, n-C14:1) [periplasm] | several | - | WP_051444907.1 or WP_084458212.1 | -
Phosphatidylglycerol transport via ABC system (n-C16:0, periplasm) | ATP [cytosol] + H2O [cytosol] + Phosphatidylglycerol (dihexadecanoyl, n-C16:0) [cytosol] => ADP [cytosol] + H+ [cytosol] + Phosphate [cytosol] + Phosphatidylglycerol (dihexadecanoyl, n-C16:0) [periplasm] | several | - | WP_051444907.1 or WP_084458212.1 | -
Phosphatidylglycerol transport via ABC system (n-C16:1, periplasm) | ATP [cytosol] + H2O [cytosol] + Phosphatidylglycerol (dihexadec-9-enoyl, n-C16:1) [cytosol] => ADP [cytosol] + H+ [cytosol] + Phosphate [cytosol] + Phosphatidylglycerol (dihexadec-9-enoyl, n-C16:1) [periplasm] | several | - | WP_051444907.1 or WP_084458212.1 | -
Phosphatidylglycerol transport via ABC system (n-C18:0, periplasm) | ATP [cytosol] + H2O [cytosol] + Phosphatidylglycerol (dioctadecanoyl, n-C18:0) [cytosol] => ADP [cytosol] + H+ [cytosol] + Phosphate [cytosol] + Phosphatidylglycerol (dioctadecanoyl, n-C18:0) [periplasm] | several | - | WP_051444907.1 or WP_084458212.1 | -
Phosphatidylglycerol transport via ABC system (n-C18:1, periplasm) | ATP [cytosol] + H2O [cytosol] + Phosphatidylglycerol (dioctadec-11-enoyl, n-C18:1) [cytosol] => ADP [cytosol] + H+ [cytosol] + Phosphate [cytosol] + Phosphatidylglycerol (dioctadec-11-enoyl, n-C18:1) [periplasm] | several | - | WP_051444907.1 or WP_084458212.1 | -
Phosphatidylglycerophosphate transport via ABC system (n-C12:0, periplasm) | ATP [cytosol] + H2O [cytosol] + Phosphatidylglycerophosphate (didodecanoyl, n-C12:0) [cytosol] => ADP [cytosol] + H+ [cytosol] + Phosphate [cytosol] + Phosphatidylglycerophosphate (didodecanoyl, n-C12:0) [periplasm] | several | - | WP_051444907.1 or WP_084458212.1 | -
Phosphatidylglycerophosphate transport via ABC system (n-C14:0, periplasm) | ATP [cytosol] + H2O [cytosol] + Phosphatidylglycerophosphate (ditetradecanoyl, n-C14:0) [cytosol] => ADP [cytosol] + H+ [cytosol] + Phosphate [cytosol] + Phosphatidylglycerophosphate (ditetradecanoyl, n-C14:0) [periplasm] | several | - | WP_051444907.1 or WP_084458212.1 | -
Phosphatidylglycerophosphate transport via ABC system (n-C14:1, periplasm) | ATP [cytosol] + H2O [cytosol] + Phosphatidylglycerophosphate (ditetradec-7-enoyl, n-C14:1) [cytosol] => ADP [cytosol] + H+ [cytosol] + Phosphate [cytosol] + Phosphatidylglycerophosphate (ditetradec-7-enoyl, n-C14:1) [periplasm] | several | - | WP_051444907.1 or WP_084458212.1 | -
Phosphatidylglycerophosphate transport via ABC system (n-C16:0, periplasm) | ATP [cytosol] + H2O [cytosol] + Phosphatidylglycerophosphate (dihexadecanoyl, n-C16:0) [cytosol] => ADP [cytosol] + H+ [cytosol] + Phosphate [cytosol] + Phosphatidylglycerophosphate (dihexadecanoyl, n-C16:0) [periplasm] | several | - | WP_051444907.1 or WP_084458212.1 | -
Phosphatidylglycerophosphate transport via ABC system (n-C16:1, periplasm) | ATP [cytosol] + H2O [cytosol] + Phosphatidylglycerophosphate (dihexadec-9-enoyl, n-C16:1) [cytosol] => ADP [cytosol] + H+ [cytosol] + Phosphate [cytosol] + Phosphatidylglycerophosphate (dihexadec-9-enoyl, n-C16:1) [periplasm] | several | - | WP_051444907.1 or WP_084458212.1 | -
Phosphatidylglycerophosphate transport via ABC system (n-C18:0, periplasm) | ATP [cytosol] + H2O [cytosol] + Phosphatidylglycerophosphate (dioctadecanoyl, n-C18:0) [cytosol] => ADP [cytosol] + H+ [cytosol] + Phosphate [cytosol] + Phosphatidylglycerophosphate (dioctadecanoyl, n-C18:0) [periplasm] | several | - | WP_051444907.1 or WP_084458212.1 | -
Phosphatidylglycerophosphate transport via ABC system (n-C18:1, periplasm) | ATP [cytosol] + H2O [cytosol] + Phosphatidylglycerophosphate (dioctadec-11-enoyl, n-C18:1) [cytosol] => ADP [cytosol] + H+ [cytosol] + Phosphate [cytosol] + Phosphatidylglycerophosphate (dioctadec-11-enoyl, n-C18:1) [periplasm] | several | - | WP_051444907.1 or WP_084458212.1 | -
L-phenylalanine reversible transport via proton symport (periplasm) | H+ [periplasm] + L-Phenylalanine [periplasm] <=> H+ [cytosol] + L-Phenylalanine [cytosol] | several | - | WP_035252135.1 | -
H+/Propionate symporter (periplasm) | H+ [periplasm] + Propionate (n-C3:0) [periplasm] => H+ [cytosol] + Propionate (n-C3:0) [cytosol] | several | - | WP_028588127.1 | -
Na+/Propionate symporter (periplasm) | Sodium [periplasm] + Propionate (n-C3:0) [periplasm] => Sodium [cytosol] + Propionate (n-C3:0) [cytosol] | several | - | WP_028588127.1 | -
Propanol transport in via proton symport (periplasm) | H+ [periplasm] + 1-Propanol [periplasm] => H+ [cytosol] + 1-Propanol [cytosol] | several | - | - | -
Putrescine transport via ABC system (periplasm) | ATP [cytosol] + H2O [cytosol] + Putrescine [periplasm] => ADP [cytosol] + H+ [cytosol] + Phosphate [cytosol] + Putrescine [cytosol] | several | 3.6.3.31 | WP_028588444.1 or (WP_028586443.1 and WP_028586444.1 and WP_028586445.1 and WP_028586446.1) | -
Pyruvate reversible transport via proton symport (periplasm) | H+ [periplasm] + Pyruvate [periplasm] <=> H+ [cytosol] + Pyruvate [cytosol] | several | - | WP_028588127.1 | -
Pyruvate transport via sodium symport | Sodium [periplasm] + Pyruvate [periplasm] => Sodium [cytosol] + Pyruvate [cytosol] | several | - | WP_028588127.1 | -
L-tyrosine reversible transport via proton symport (periplasm) | H+ [periplasm] + L-Tyrosine [periplasm] <=> H+ [cytosol] + L-Tyrosine [cytosol] | several | - | WP_035252135.1 | -
L-valine transport via ABC system (periplasm) | ATP [cytosol] + H2O [cytosol] + L-Valine [periplasm] => ADP [cytosol] + H+ [cytosol] + Phosphate [cytosol] + L-Valine [cytosol] | several | - | (WP_028586268.1 and WP_028586269.1 and WP_028586270.1 and WP_028586271.1 and WP_035250385.1) or (WP_028586268.1 and WP_028586269.1 and WP_028586489.1 and WP_035250385.1 and WP_035250497.1) or (WP_028586271.1 and WP_028588374.1 and WP_028588376.1 and WP_028588377.1 and WP_028588378.1) | -
L-xylulose transport in via proton symport (periplasm) | H+ [periplasm] + L-Xylulose [periplasm] => H+ [cytosol] + L-Xylulose [cytosol] | several | - | WP_028588279.1 and WP_051445428.1 and WP_084458398.1 | -
L-arginine transport via ABC system (periplasm) | ATP [cytosol] + H2O [cytosol] + L-Arginine [periplasm] => ADP [cytosol] + L-Arginine [cytosol] + H+ [cytosol] + Phosphate [cytosol] | several | 3.6.3.21 | WP_028587069.1 and WP_028587407.1 | -
L-arginine transport out via proton antiport (cytoplasm to periplasm) | L-Arginine [cytosol] + H+ [periplasm] => H+ [cytosol] + L-Arginine [periplasm] | several | - | WP_028587920.1 | -
Arsenate reversible transport via symport (periplasm) | H+ [periplasm] + Arsenate [periplasm] <=> Arsenate [cytosol] + H+ [cytosol] | several | - | - | -
Arsenate transporter via sodium antiport (periplasm) | Arsenate [cytosol] + Sodium [periplasm] => Sodium [cytosol] + Arsenate [periplasm] | several | - | WP_028587493.1 | -
L-cysteine uptake via ABC system (periplasm) | ATP [cytosol] + H2O [cytosol] + L-Cysteine [periplasm] => ADP [cytosol] + L-Cysteine [cytosol] + H+ [cytosol] + Phosphate [cytosol] | several | 3.6.3.21 | WP_028586731.1 and WP_051444941.1 and WP_051445044.1 | -
L-cysteine export via facilitated transport | L-Cysteine [cytosol] => L-Cysteine [periplasm] | several | - | WP_028588536.1 or WP_051445485.1 | -
Indole transport via proton symport, irreversible (periplasm) | H+ [cytosol] + Indole [cytosol] => H+ [periplasm] + Indole [periplasm] | several | - | WP_035250524.1 or (WP_028586548.1 and WP_035250524.1) or (WP_028586548.1 and WP_051444964.1) | -
Indole transport via proton symport, reversible (periplasm) | H+ [periplasm] + Indole [periplasm] <=> H+ [cytosol] + Indole [cytosol] | several | - | - | -
L-lysine transport via ABC system (periplasm) | ATP [cytosol] + H2O [cytosol] + L-Lysine [periplasm] => ADP [cytosol] + H+ [cytosol] + L-Lysine [cytosol] + Phosphate [cytosol] | several | 3.6.3.21 | WP_028587069.1 and WP_028587407.1 | -
L-lysine transport out via proton antiport (cytoplasm to periplasm) | L-Lysine [cytosol] + H+ [periplasm] => H+ [cytosol] + L-Lysine [periplasm] | several | - | WP_028586374.1 or WP_028587920.1 | -
Spermidine transport via ABC system (periplasm) | ATP [cytosol] + H2O [cytosol] + Spermidine [periplasm] => ADP [cytosol] + H+ [cytosol] + Phosphate [cytosol] + Spermidine [cytosol] | several | 3.6.3.31 | WP_028586443.1 and WP_028586444.1 and WP_028586445.1 and WP_028586446.1 | -
Spermidine transport out via proton antiport (periplasm) | Spermidine [cytosol] + H+ [periplasm] => H+ [cytosol] + Spermidine [periplasm] | several | - | - | -
L-threonine transport via ABC system (periplasm) | ATP [cytosol] + H2O [cytosol] + L-Threonine [periplasm] => ADP [cytosol] + H+ [cytosol] + Phosphate [cytosol] + L-Threonine [cytosol] | several | - | (WP_028586268.1 and WP_028586269.1 and WP_028586270.1 and WP_028586271.1 and WP_035250385.1) or (WP_028586268.1 and WP_028586269.1 and WP_028586489.1 and WP_035250385.1 and WP_035250497.1) | -
L-threonine efflux transport via proton antiport (periplasm) | L-Threonine [cytosol] + H+ [periplasm] => H+ [cytosol] + L-Threonine [periplasm] | several | - | WP_051445467.1 | -

Genes: WP_028588127.1, WP_084458341.1, WP_028586145.1, WP_028586741.1, WP_028588626.1, WP_035250550.1, WP_084458412.1, WP_084458245.1, WP_035250547.1, WP_028587069.1, WP_028587407.1, WP_028587920.1, WP_028587493.1, WP_028586731.1, WP_051444941.1, WP_051445044.1, WP_028588536.1, WP_051445485.1, WP_028587068.1, WP_035251149.1, WP_028587609.1, WP_028588347.1, WP_028586268.1, WP_028586269.1, WP_028586270.1, WP_028586271.1, WP_035250385.1, WP_028586489.1, WP_035250497.1, WP_028588374.1, WP_028588376.1, WP_028588377.1, WP_028588378.1, WP_035250524.1, WP_028586548.1, WP_051444964.1, WP_051444907.1, WP_084458212.1, WP_028586374.1, WP_028586483.1, WP_028586699.1, WP_035250914.1, WP_028587401.1, WP_035252135.1, WP_028588444.1, WP_028586443.1, WP_028586444.1, WP_028586445.1, WP_028586446.1, WP_051445467.1, WP_028588279.1, WP_051445428.1, WP_084458398.1

Subsystem: Transport, Inner Membrane